Path2Models BMID000000141343: Ascorbate and aldarate metabolism
Organism: Delftia sp. (strain Cs1-4)
9 reactions and 17 genes.
The model assigns no subsystems; reactions are grouped by the KEGG pathway of their KEGG reaction, so a group may be only a fragment of its pathway. Arrows are two-way because the pipeline did not curate directions.

1. R07671 (MNXR60472_i), EC 2.7.1.69
   ascorbate + Protein N(pi)-phospho-L-histidine <=> Protein histidine + L-ascorbate-6-phosphate  (intracellular)
   Genes: DelCs14_0420

2. L-Gulono-1,4-lactone lactonohydrolase (MNXR5652_i), EC 3.1.1.17, 3.1.1.25
   H2O + L-gulono-1,4-lactone <=> H(+) + L-gulonate  (intracellular)
   Genes: DelCs14_2577 or DelCs14_4364

3. D-glucarate hydro-lyase (MNXR17798_i), EC 4.2.1.40
   H2O + 2-dehydro-3-deoxy-D-glucarate(2-) <=> D-glucarate  (intracellular)
   Genes: DelCs14_0251 or DelCs14_0257

4. D-Glucarate hydro-lyase (MNXR2675_i), EC 4.2.1.40
   H2O + 5-dehydro-4-deoxy-D-glucarate(2-) <=> D-glucarate  (intracellular)
   Genes: DelCs14_0251 or DelCs14_0257 or MetaCyc_GH2F_251_MONOMER or MetaCyc_GH2F_257_MONOMER

5. D-Glucuronolactone:NAD+ oxidoreductase (MNXR31570_i), EC 1.2.1.3
   3 H(+) + NADH(2-) + D-glucarate <=> D-glucurono-6,3-lactone + 2 H2O + NAD(+)  (intracellular)
   Genes: DelCs14_0250 or DelCs14_0339 or DelCs14_0950 or DelCs14_1969

6. 5-Dehydro-4-deoxy-D-glucarate tartronate-semialdehyde-lyase (MNXR2674_i), EC 4.1.2.20
   pyruvate + 2-hydroxy-3-oxopropanoate <=> 5-dehydro-4-deoxy-D-glucarate(2-)  (intracellular)
   Genes: MetaCyc_GH2F_101_MONOMER

7. galactarate hydro-lyase (5-dehydro-4-deoxy-D-glucarate-forming) (MNXR2498_i), EC 4.2.1.42
   H2O + 5-dehydro-4-deoxy-D-glucarate(2-) <=> D-galactarate  (intracellular)
   Genes: DelCs14_0259 or MetaCyc_GH2F_259_MONOMER

8. 5-Dehydro-4-deoxy-D-glucarate hydro-lyase (decarboxylating) (MNXR7639_i), EC 4.2.1.41
   H(+) + 5-dehydro-4-deoxy-D-glucarate(2-) <=> CO(2) + H2O + 2,5-dioxopentanoate  (intracellular)
   Genes: DelCs14_0254 or MetaCyc_GH2F_254_MONOMER

9. 2,5-dioxopentanoate:NADP+ 5-oxidoreductase (MNXR5727_i), EC 1.2.1.-, 1.2.1.26, 1.2.1.3
   H2O + NADP(+) + 2,5-dioxopentanoate <=> 2 H(+) + 2-oxoglutarate + NADPH  (intracellular)
   Genes: DelCs14_0250 or DelCs14_0339 or DelCs14_0950 or DelCs14_1969 or MetaCyc_GH2F_901_MONOMER